Isoleucine, leucine, valine biosynthesis in Methanobacterium lacus AL-21

Genome GCF_000191585.1 (Euryarchaeota); 9 of 11 orthologous groups present.

- IlvB, Acetolactate synthase large subunit (COG0028; EC 2.2.1.6): METBO_RS00450 (WP_013643696.1, 577 aa), METBO_RS01635 (WP_013643921.1, 182 aa), METBO_RS02890 (WP_013644168.1, 536 aa), METBO_RS10055 (WP_013645606.1, 585 aa)
  2 pyruvate + H(+) = (2S)-2-acetolactate + CO2
- IlvH, Acetolactate synthase small subunit (COG0440; EC 2.2.1.6): METBO_RS00455 (WP_013643697.1, 166 aa)
  2 pyruvate + H(+) = (2S)-2-acetolactate + CO2
- IlvC, Ketol-acid reductoisomerase (COG0059; EC 1.1.1.86): METBO_RS00460 (WP_013643698.1, 328 aa)
  (1) (2R)-2,3-dihydroxy-3-methylbutanoate + NADP(+) = (2S)-2-acetolactate + NADPH + H(+). (2) (2R,3R)-2,3-dihydroxy-3-methylpentanoate + NADP(+) = (S)-2-ethyl-2-hydroxy-3-oxobutanoate + NADPH + H(+)
- IlvD, Dihydroxyacid dehydratase (COG0129; EC 4.2.1.9): METBO_RS00425 (WP_013643691.1, 551 aa)
  (2R)-2,3-dihydroxy-3-methylbutanoate = 3-methyl-2-oxobutanoate + H2O
- LeuA, Isopropylmalate synthase (COG0119; EC 2.3.3.13): METBO_RS00320 (WP_013643670.1, 505 aa), METBO_RS10235 (WP_013645641.1, 391 aa), METBO_RS11680 (WP_013645928.1, 501 aa)
  3-methyl-2-oxobutanoate + acetyl-CoA + H2O = (2S)-2-isopropylmalate + CoA + H(+)
- LeuC, 3-isopropylmalate dehydratase large subunit (COG0065; EC 4.2.1.33): METBO_RS00850 (WP_013643772.1, 416 aa), METBO_RS10230 (WP_013645640.1, 414 aa)
  (2R,3S)-3-isopropylmalate = (2S)-2-isopropylmalate
- LeuD, 3-isopropylmalate dehydratase small subunit (COG0066; EC 4.2.1.33): METBO_RS00855 (WP_013643773.1, 165 aa), METBO_RS09620 (WP_013645515.1, 163 aa)
  (2R,3S)-3-isopropylmalate = (2S)-2-isopropylmalate
- IlvE, Branched-chain amino acid aminotransferase (COG0115; EC 2.6.1.42): METBO_RS00490 (WP_013643702.1, 306 aa)
  L-leucine + 2-oxoglutarate = 4-methyl-2-oxopentanoate + L-glutamate
- AspB, Alanine aminotransferase (COG0436; EC 2.6.1.2): METBO_RS03010 (WP_013644192.1, 390 aa), METBO_RS03630 (WP_048186339.1, 368 aa), METBO_RS04185 (WP_013644426.1, 411 aa), METBO_RS09065 (WP_048186433.1, 528 aa)
  L-alanine + 2-oxoglutarate = pyruvate + L-glutamate
Not found in this genome: IlvA (COG1171), TyrB (COG1448)
